Organism: Parafrankia colletiae. Proteins placed by automatic annotation (unreviewed entries).

Other members. Genes: CC117_13285 (A0A1S1R8X2), CC117_01005 (A0A1S1RJ72)

Pathway: UDP-alpha-D-xylose biosynthesis (nucleotide-sugar biosynthesis) in Parafrankia colletiae.
